A KEGG organism pathway
Organism: Methanococcoides orientis (Prokaryotes > Archaea > Methanobacteriota > Methanococcoides)
Projected from a reference pathway through KEGG orthologs, so not all of it need apply to this organism.

Reactions
* Pyruvate <=> Acetyl-CoA. 2 Reduced ferredoxin + Acetyl-CoA + CO2 + 2 H+ <=> 2 Oxidized ferredoxin + Pyruvate + CoA (R01196, EC 1.2.7.1, 1.2.7.11). Catalysed by pyruvate ferredoxin oxidoreductase alpha subunit: J7W08_04740, porA (J7W08_11860); pyruvate ferredoxin oxidoreductase beta subunit: J7W08_04735, J7W08_11865; pyruvate ferredoxin oxidoreductase delta subunit: J7W08_11855; pyruvate ferredoxin oxidoreductase gamma subunit: J7W08_04745, J7W08_11850; 2-oxoglutarate/2-oxoacid ferredoxin oxidoreductase subunit alpha: J7W08_05050; 2-oxoglutarate/2-oxoacid ferredoxin oxidoreductase subunit beta: J7W08_05045.
* Pyruvate <=> Phosphoenolpyruvate. ATP + Pyruvate + Orthophosphate <=> AMP + Phosphoenolpyruvate + Diphosphate (R00206, EC 2.7.9.1). Catalysed by pyruvate, orthophosphate dikinase: ppdK (J7W08_06105).
* Oxaloacetate <=> (S)-Malate. (S)-Malate + NAD+ <=> Oxaloacetate + NADH + H+ (R00342, EC 1.1.1.37). Catalysed by malate dehydrogenase: mdh (J7W08_05610).
* Pyruvate <=> Phosphoenolpyruvate. ATP + Pyruvate + H2O <=> AMP + Phosphoenolpyruvate + Orthophosphate (R00199, EC 2.7.9.2). Catalysed by pyruvate, water dikinase: ppsA (J7W08_03030), J7W08_04400.
* Phosphoenolpyruvate => Pyruvate. ATP + Pyruvate <=> ADP + Phosphoenolpyruvate (R00200, EC 2.7.1.40). Catalysed by pyruvate kinase: pyk (J7W08_03280).
* Acetyl phosphate => Acetate. Acetyl phosphate + H2O <=> Acetate + Orthophosphate (R00317, EC 3.6.1.7). Catalysed by acylphosphatase: J7W08_07990.
* Acetate <=> Acetyl-CoA. ATP + Acetate + CoA <=> ADP + Acetyl-CoA + Orthophosphate (R00229, EC 6.2.1.13). Catalysed by acetate---CoA ligase (ADP-forming): J7W08_08135.
* Acetate <=> Acetyl adenylate. ATP + Acetate <=> Diphosphate + Acetyl adenylate (R00316, EC 6.2.1.1). Catalysed by acetyl-CoA synthetase: J7W08_03860, acs (J7W08_04055), J7W08_04725, acs (J7W08_06230).
* Acetyl adenylate <=> Acetyl-CoA. Acetyl adenylate + CoA <=> AMP + Acetyl-CoA (R00236, EC 6.2.1.1). Catalysed by acetyl-CoA synthetase: J7W08_03860, acs, J7W08_04725.
* Acetyl-CoA => Acetoacetyl-CoA. 2 Acetyl-CoA <=> CoA + Acetoacetyl-CoA (R00238, EC 2.3.1.9). Catalysed by acetyl-CoA C-acetyltransferase: J7W08_10850.
* Acetyl-CoA => (R)-2-Hydroxybutane-1,2,4-tricarboxylate. Acetyl-CoA + H2O + 2-Oxoglutarate <=> (R)-2-Hydroxybutane-1,2,4-tricarboxylate + CoA (R00271, EC 2.3.3.14). Catalysed by methanogen homocitrate synthase: aksA (J7W08_02750).
* Pyruvate => Oxaloacetate. ATP + Pyruvate + HCO3- <=> ADP + Orthophosphate + Oxaloacetate (R00344, EC 6.4.1.1). Catalysed by pyruvate carboxylase subunit B: oadA (J7W08_00870).
* Acetyl-CoA => alpha-Isopropylmalate. alpha-Isopropylmalate + CoA <=> Acetyl-CoA + 3-Methyl-2-oxobutanoic acid + H2O (R01213, EC 2.3.3.13). Catalysed by 2-isopropylmalate synthase: J7W08_10215.
* Phosphoenolpyruvate => Pyruvate. Nucleoside triphosphate + Pyruvate <=> NDP + Phosphoenolpyruvate (R02320, EC 2.7.1.40). Catalysed by pyruvate kinase: pyk.
* (S)-Malate <=> Fumarate. (S)-Malate <=> Fumarate + H2O (R01082, EC 4.2.1.2). Catalysed by fumarate hydratase subunit alpha: J7W08_02635; fumarate hydratase subunit beta: J7W08_02630.
* (S)-Lactate <=> (R)-Lactate (R01450, EC 5.1.2.1). Catalysed by lactate racemase: larA (J7W08_06025).
* Acetaldehyde <=> Acetate. Acetaldehyde + NAD+ + H2O <=> Acetate + NADH + H+ (R00710, EC 1.2.1.3). Catalysed by aldehyde dehydrogenase (NAD+): J7W08_04575.
* (R)-S-Lactoylglutathione => (R)-Lactate. (R)-S-Lactoylglutathione + H2O <=> Glutathione + (R)-Lactate (R01736, EC 3.1.2.6). Catalysed by hydroxyacylglutathione hydrolase: J7W08_10205.

Other genes on the map
* J7W08_11460: MBL fold metallo-hydrolase

The pathway described above: Pyruvate metabolism - Methanococcoides orientis
KEGG pathway melo00620
Class: Metabolism > Carbohydrate metabolism

Modules complete in this genome
* Pyruvate oxidation, pyruvate => acetyl-CoA (M00307)
